Hopanoid biosynthesis in Pseudonocardia sulfidoxydans NBRC 16205

Class: Secondary metabolite biosynthesis. Proteins placed by automatic annotation (unreviewed entries).

Other members. Genes: PSU4_08850 (A0A511DAW1)
